L-alanine degradation via transaminase pathway in Cladophialophora immunda

Class: Amino-acid degradation. Proteins placed by automatic annotation (unreviewed entries).

Other members. Genes: PV07_10220 (A0A0D2CLV8)
